One subsystem of Gut microbiome atlas model msp_0688, a genome-scale metabolic model of unclassified Lachnospiraceae (metagenomic species pangenome msp_0688): 65 reactions.
The model file names no subsystems; reactions are grouped by the subsystem or pathway that their identifiers have in BiGG, VMH, KEGG or MetaCyc, so a group may be only a fragment of its pathway.

1. ATP phosphohydrolase (protein-secreting), EC 3.6.1.3, 3.6.1.5, 3.6.1.8, 3.6.1.15, 3.6.3.1, 3.6.3.2, 3.6.3.3, 3.6.3.4, 3.6.3.5, 3.6.3.6, 3.6.3.7, 3.6.3.8, 3.6.3.9, 3.6.3.10, 3.6.3.11, 3.6.3.12, 3.6.3.14, 3.6.3.15, 3.6.3.16, 3.6.3.17, 3.6.3.18, 3.6.3.19, 3.6.3.20, 3.6.3.21, 3.6.3.22, 3.6.3.23, 3.6.3.24, 3.6.3.25, 3.6.3.26, 3.6.3.27, 3.6.3.28, 3.6.3.29, 3.6.3.30, 3.6.3.31, 3.6.3.32, 3.6.3.33, 3.6.3.34, 3.6.3.35, 3.6.3.36, 3.6.3.37, 3.6.3.38, 3.6.3.39, 3.6.3.40, 3.6.3.41, 3.6.3.42, 3.6.3.43, 3.6.3.44, 3.6.3.46, 3.6.3.47, 3.6.3.48, 3.6.3.49, 3.6.3.50, 3.6.3.51, 3.6.3.52, 3.6.3.53, 3.6.4.1, 3.6.4.2, 3.6.4.3, 3.6.4.4, 3.6.4.5, 3.6.4.6, 3.6.4.7, 3.6.4.8, 3.6.4.9, 3.6.4.10, 3.6.4.11, 3.6.1.-
   H2O + ATP -> ADP + Phosphate + H+  (cytosol)

2. ATP pyrophosphate-lyase (cyclizing), EC 4.6.1.1
   ATP -> PPi + cAMP  (cytosol)

3. ATP:AMP phosphotransferase, EC 2.7.4.3
   ATP + AMP <-> 2 ADP  (cytosol)

4. ATP:carbamate phosphotransferase, EC 2.7.2.2
   ATP + CO2 + NH3 <-> ADP + H+ + Carbamoylphosphate  (cytosol)

5. Adenosine 5'-monophosphate phosphohydrolase, EC 3.1.3.5, 3.1.3.5
   H2O + AMP -> Phosphate + H+ + Adenosine  (cytosol)

6. ATP:adenosine 5'-phosphotransferase, EC 2.7.1.20, 2.7.1.74
   ATP + Adenosine -> ADP + AMP  (cytosol)

7. Adenosine ribohydrolase, EC 3.2.2.1, 3.2.2.7, 3.2.2.8
   H2O + Adenosine <-> D-Ribose + Adenine  (cytosol)

8. Guanosine ribohydrolase, EC 3.2.2.1, 3.2.2.8
   H2O + Guanosine <-> D-Ribose + Guanine  (cytosol)

9. Inosine ribohydrolase, EC 3.2.2.1, 3.2.2.2, 3.2.2.8
   H2O + Inosine <-> D-Ribose + HYXN  (cytosol)

10. Xanthosine ribohydrolase, EC 3.2.2.1, 3.2.2.8
   H2O + Xanthosine <-> D-Ribose + XAN  (cytosol)

11. Xanthine:NAD+ oxidoreductase, EC 1.17.1.4, 1.1.1.204
   H2O + NAD + HYXN <-> NADH + H+ + XAN  (cytosol)

12. xanthine:NAD+ oxidoreductase, EC 1.17.1.4, 1.1.1.204
   H2O + NAD + XAN -> NADH + H+ + Urate  (cytosol)

13. XMP:pyrophosphate phosphoribosyltransferase, EC 2.4.2.22, 2.4.2.8
   PRPP + XAN -> PPi + XMP  (cytosol)

14. IMP:NAD+ oxidoreductase, EC 1.1.1.205
   H2O + NAD + IMP <-> NADH + H+ + XMP  (cytosol)

15. Xanthosine-5'-phosphate:ammonia ligase (AMP-forming), EC 6.3.4.1, 6.3.5.2
   ATP + NH3 + XMP <-> PPi + AMP + H+ + GMP  (cytosol)

16. ATP:(d)GMP phosphotransferase, EC 2.7.4.8
   ATP + GMP <-> ADP + GDP  (cytosol)

17. Guanosine 5'-monophosphate phosphohydrolase, EC 3.1.3.5, 3.1.3.5
   H2O + GMP -> Phosphate + H+ + Guanosine  (cytosol)

18. guanosine:orthophosphate ribosyltransferase, EC 2.4.2.1, 2.4.2.15
   Phosphate + H+ + Guanosine <-> Guanine + Ribose 1-phosphate  (cytosol)

19. GMP:pyrophosphate phosphoribosyltransferase, EC 2.4.2.7, 2.4.2.8, 2.4.2.22
   PRPP + Guanine -> PPi + GMP  (cytosol)

20. Guanine aminohydrolase, EC 3.5.4.3
   H2O + H+ + Guanine -> NH3 + XAN  (cytosol)

21. Xanthosine:orthophosphate ribosyltransferase, EC 2.4.2.1
   Phosphate + H+ + Xanthosine <-> XAN + Ribose 1-phosphate  (cytosol)

22. Adenosine:orthophosphate ribosyltransferase, EC 2.4.2.1
   Phosphate + H+ + Adenosine <-> Adenine + Ribose 1-phosphate  (cytosol)

23. AMP:pyrophosphate phosphoribosyltransferase, EC 2.4.2.7, 2.4.2.8
   PRPP + Adenine -> PPi + AMP  (cytosol)

24. Deoxyadenosine:orthophosphate ribosyltransferase, EC 2.4.2.1, 2.4.2.4
   Phosphate + H+ + Deoxyadenosine <-> Adenine + deoxyribose-1-phosphate  (cytosol)

25. Deoxyguanosine:orthophosphate ribosyltransferase, EC 2.4.2.1, 2.4.2.4
   Phosphate + H+ + Deoxyguanosine <-> Guanine + deoxyribose-1-phosphate  (cytosol)

26. Deoxyinosine:orthophosphate ribosyltransferase, EC 2.4.2.1, 2.4.2.4
   Phosphate + H+ + Deoxyinosine <-> HYXN + deoxyribose-1-phosphate  (cytosol)

27. IMP:pyrophosphate phosphoribosyltransferase, EC 2.4.2.8
   PRPP + HYXN -> PPi + IMP  (cytosol)

28. Inosine 5'-monophosphate phosphohydrolase, EC 3.1.3.5, 3.1.3.5
   H2O + IMP -> Phosphate + H+ + Inosine  (cytosol)

29. inosine:orthophosphate ribosyltransferase, EC 2.4.2.1, 2.4.2.15
   Phosphate + H+ + Inosine <-> HYXN + Ribose 1-phosphate  (cytosol)

30. IMP 1,2-hydrolase (decyclizing), EC 3.5.4.10
   H2O + IMP <-> FAICAR  (cytosol)

31. IMP:L-aspartate ligase (GDP-forming), EC 6.3.4.4
   GTP + L-Aspartate + IMP <-> Phosphate + GDP + 2 H+ + Adenylosuccinate  (cytosol)

32. N6-(1,2-Dicarboxyethyl)AMP AMP-lyase, EC 4.3.2.2
   Adenylosuccinate <-> AMP + Fumarate  (cytosol)

33. 1-(5'-Phosphoribosyl)-5-amino-4-(N-succinocarboxamide)-imidazole, EC 4.3.2.2
   SAICAR <-> Fumarate + AICAR  (cytosol)

34. 10-Formyltetrahydrofolate:5'-phosphoribosyl-5-amino-4-, EC 2.1.2.3
   10-Formyltetrahydrofolate + AICAR -> Tetrahydrofolate + FAICAR  (cytosol)

35. Xanthosine-5'-phosphate:L-glutamine amido-ligase (AMP-forming), EC 6.3.5.2
   H2O + ATP + L-Glutamine + XMP -> PPi + AMP + L-Glutamate + H+ + GMP  (cytosol)

36. Xanthosine 5'-phosphate phosphohydrolase, EC 3.1.3.5, 3.1.3.5
   H2O + XMP -> Phosphate + H+ + Xanthosine  (cytosol)

37. P1,P4-Bis(5'-adenosyl) tetraphosphate nucleotidohydrolase, EC 3.6.1.17
   H2O + AppppA -> ATP + AMP  (cytosol)

38. Guanosine 5'-triphosphate pyrophosphohydrolase, EC 3.6.1.8, 3.6.1.19
   H2O + GTP -> PPi + GMP  (cytosol)

39. ATP:GTP 3'-pyrophosphotransferase, EC 2.7.6.5
   ATP + GTP -> AMP + Guanosine 5'-triphosphate,3'-diphosphate  (cytosol)

40. Guanosine 3'-diphosphate 5'-triphosphate 5'-phosphohydrolase, EC 3.6.1.11, 3.6.1.40
   H2O + Guanosine 5'-triphosphate,3'-diphosphate -> Phosphate + H+ + Guanosine 3',5'-bis(diphosphate)  (cytosol)

41. Guanosine-3',5'-bis(diphosphate) 3'-pyrophosphohydrolase, EC 3.1.7.2
   H2O + Guanosine 3',5'-bis(diphosphate) -> PPi + GDP  (cytosol)

42. GTP:pyruvate O2-phosphotransferase, EC 2.7.1.40
   GDP + Phosphoenolpyruvate -> Pyruvate + GTP  (cytosol)

43. GTP pyrophosphate-lyase (cyclizing), EC 4.6.1.1, 4.6.1.2
   GTP -> PPi + cGMP  (cytosol)

44. ATP:sulfate adenylyltransferase, EC 2.7.7.4
   ATP + Sulfate + H+ -> PPi + APS  (cytosol)

45. ATP:adenylylsulfate 3'-phosphotransferase, EC 2.7.1.25
   ATP + APS -> ADP + 3-phosphoadenylylsulfate  (cytosol)

46. Inosine 5'-triphosphate pyrophosphohydrolase, EC 3.6.1.8, 3.6.1.19
   H2O + ITP -> PPi + IMP  (cytosol)

47. ADPribose ribophosphohydrolase, EC 3.6.1.13
   H2O + ADPribose -> AMP + ribose-5-phosphate  (cytosol)

48. 5-Phosphoribosylamine:pyrophosphate phosphoribosyltransferase, EC 2.4.2.14
   H2O + L-Glutamine + PRPP -> PPi + L-Glutamate + 5-Phosphoribosylamine  (cytosol)

49. 5-Phospho-D-ribosylamine:glycine ligase (ADP-forming), EC 6.3.4.13
   ATP + Glycine + 5-Phosphoribosylamine -> ADP + Phosphate + H+ + GAR  (cytosol)

50. 10-Formyltetrahydrofolate:5'-phosphoribosylglycinamide, EC 2.1.2.2
   10-Formyltetrahydrofolate + GAR -> H+ + Tetrahydrofolate + N-Formyl-GAR  (cytosol)

51. 5'-Phosphoribosylformylglycinamide:L-glutamine amido-ligase, EC 6.3.5.3
   H2O + ATP + L-Glutamine + N-Formyl-GAR -> ADP + Phosphate + L-Glutamate + H+ + 5'-Phosphoribosylformylglycinamidine  (cytosol)

52. 2-(Formamido)-N1-(5-phosphoribosyl)acetamidine cyclo-ligase, EC 6.3.3.1
   ATP + 5'-Phosphoribosylformylglycinamidine <-> ADP + Phosphate + H+ + AIR  (cytosol)

53. P1,P4-Bis(5'-nucleosyl)-tetraphosphate nucleotidohydrolase, EC 3.6.1.17
   H2O + GppppG -> GTP + GMP  (cytosol)

54. P1,P4-Bis(5'-nucleosyl)-tetraphosphate nucleotidohydrolase, EC 3.6.1.17
   H2O + XppppX -> XMP + XTP  (cytosol)

55. XTP pyrophosphohydrolase, EC 3.6.1.19
   H2O + XTP -> PPi + XMP  (cytosol)

56. 2'-Deoxyinosine-5'-triphosphate pyrophosphohydrolase, EC 3.6.1.19
   H2O + dITP -> PPi + dIMP  (cytosol)

57. 1-(5'-Phosphoribosyl)-5-amino-4-imidazolecarboxamide:pyrophosphate, EC 2.4.2.7
   PRPP + 5-Amino-4-imidazolecarboxyamide -> PPi + AICAR  (cytosol)

58. 1-(5-Phosphoribosyl)-5-amino-4-carboxyimidazole:L-aspartate ligase, EC 6.3.2.6
   ATP + L-Aspartate + 5'-Phosphoribosyl-4-carboxy-5-aminoimidazole -> ADP + Phosphate + 2 H+ + SAICAR  (cytosol)

59. 5-carboxyamino-1-(5-phospho-D-ribosyl)imidazole carboxymutase, EC 5.4.99.18
   5'-Phosphoribosyl-4-carboxy-5-aminoimidazole -> H+ + 5-phosphoribosyl-5-carboxyaminoimidazole  (cytosol)

60. Ribonucleotide reductase: GTP, EC 1.17.4.2
   GTP + trdrd -> H2O + dGTP + trdox  (cytosol)

61. 2'-Deoxyguanosine 5'-triphosphate pyrophosphohydrolase, EC 3.6.1.19
   H2O + dGTP -> PPi + dGMP  (cytosol)

62. 2'-Deoxyguanosine 5'-monophosphate phosphohydrolase, EC 3.1.3.5, 3.1.3.5
   H2O + dGMP -> Phosphate + H+ + Deoxyguanosine  (cytosol)

63. dGTP triphosphohydrolase, EC 3.1.5.1
   H+ + Deoxyguanosine + Triphosphate -> H2O + dGTP  (cytosol)

64. ATP:(d)GMP phosphotransferase, EC 2.7.4.12, 2.7.4.8
   ATP + dGMP <-> ADP + dGDP  (cytosol)

65. dATP:pyruvate O2-phosphotransferase, EC 2.7.1.40
   Phosphoenolpyruvate + dGDP -> Pyruvate + dGTP  (cytosol)

Subsystem: Purine metabolism